# RNA biosynthesis > RNA polymerase II-dependent transcription > transcription initiation > TFIIa basal transcription factor heterodimer

Organism: Cucumis sativus L.
Source: MapMan bin assignment (PLAZA 5.0)

RNA biosynthesis > RNA polymerase II-dependent transcription > transcription initiation > TFIIa basal transcription factor heterodimer > large subunit (2):
CsaV3_6G016600, CsaV3_7G010010

RNA biosynthesis > RNA polymerase II-dependent transcription > transcription initiation > TFIIa basal transcription factor heterodimer > small subunit (2):
- CsaV3_2G033350
- CsaV3_2G033370

Identifier: 15.3.3.1
Parent bin: RNA biosynthesis > RNA polymerase II-dependent transcription > transcription initiation
Child terms with annotated genes: RNA biosynthesis > RNA polymerase II-dependent transcription > transcription initiation > TFIIa basal transcription factor heterodimer > large subunit (2); RNA biosynthesis > RNA polymerase II-dependent transcription > transcription initiation > TFIIa basal transcription factor heterodimer > small subunit (2)
